# Glycolysis / Gluconeogenesis - Kaistia sp. 32K
KEGG pathway kai00010
Organism: Kaistia sp. 32K (Prokaryotes > Bacteria > Alphaproteobacteria > Kaistia)
Genes are placed on KEGG's reference pathway by orthology. The organism may not use every step.
Class: Metabolism > Carbohydrate metabolism

Glycolysis is the process of converting glucose into pyruvate and generating small amounts of ATP (energy) and NADH (reducing power). It is a central pathway that produces important precursor metabolites: six-carbon compounds of glucose-6P and fructose-6P and three-carbon compounds of glycerone-P, glyceraldehyde-3P, glycerate-3P, phosphoenolpyruvate, and pyruvate. Acetyl-CoA, another important precursor metabolite, is produced by oxidative decarboxylation of pyruvate. When the enzyme genes of this pathway are examined in completely sequenced genomes, the reaction steps of three-carbon compounds from glycerone-P to pyruvate form a conserved core module, which is found in almost all organisms and which sometimes contains operon structures in bacterial genomes. Gluconeogenesis is a synthesis pathway of glucose from noncarbohydrate precursors. It is essentially a reversal of glycolysis with minor variations of alternative paths.

## Gluconeogenesis, oxaloacetate => fructose-6P (module M00003, complete in this genome)
1) Oxaloacetate => Phosphoenolpyruvate. ATP + Oxaloacetate <=> ADP + Phosphoenolpyruvate + CO2 (R00341, EC 4.1.1.49). Catalysed by phosphoenolpyruvate carboxykinase (ATP): pckA (K32_45030).
2) Phosphoenolpyruvate <=> 2-Phospho-D-glycerate. 2-Phospho-D-glycerate <=> Phosphoenolpyruvate + H2O (R00658, EC 4.2.1.11). Catalysed by enolase 1/2/3: eno_1 (K32_02120), eno_2 (K32_18660).
3) 2-Phospho-D-glycerate <=> 3-Phospho-D-glycerate (R01518, EC 5.4.2.11). Catalysed by 2,3-bisphosphoglycerate-dependent phosphoglycerate mutase: gpmA (K32_44670).
4) 3-Phospho-D-glycerate <=> 3-Phospho-D-glyceroyl phosphate. ATP + 3-Phospho-D-glycerate <=> ADP + 3-Phospho-D-glyceroyl phosphate (R01512, EC 2.7.2.3). Catalysed by phosphoglycerate kinase: pgk (K32_35700).
5) 3-Phospho-D-glyceroyl phosphate <=> D-Glyceraldehyde 3-phosphate. D-Glyceraldehyde 3-phosphate + Orthophosphate + NAD+ <=> 3-Phospho-D-glyceroyl phosphate + NADH + H+ (R01061, EC 1.2.1.12). Catalysed by glyceraldehyde 3-phosphate dehydrogenase (phosphorylating): K32_35690.
6) D-Glyceraldehyde 3-phosphate <=> Glycerone phosphate (R01015, EC 5.3.1.1). Catalysed by triosephosphate isomerase (TIM): tpiA (K32_18590).
7) Glycerone phosphate + D-Glyceraldehyde 3-phosphate <=> D-Fructose 1,6-bisphosphate. D-Fructose 1,6-bisphosphate <=> Glycerone phosphate + D-Glyceraldehyde 3-phosphate (R01068, EC 4.1.2.13). Catalysed by fructose-bisphosphate aldolase, class I: K32_35710.
8) D-Fructose 1,6-bisphosphate => D-Fructose 6-phosphate. D-Fructose 1,6-bisphosphate + H2O <=> D-Fructose 6-phosphate + Orthophosphate (R00762, EC 3.1.3.11). Catalysed by fructose-1,6-bisphosphatase II / sedoheptulose-1,7-bisphosphatase: K32_22060.

## Pyruvate oxidation, pyruvate => acetyl-CoA (module M00307, complete in this genome)
1) Pyruvate + Thiamin diphosphate => 2-(alpha-Hydroxyethyl)thiamine diphosphate. Pyruvate + Thiamin diphosphate <=> 2-(alpha-Hydroxyethyl)thiamine diphosphate + CO2 (R00014, EC 1.2.4.1). Catalysed by pyruvate dehydrogenase E1 component subunit alpha: pdhA2 (K32_20670); pyruvate dehydrogenase E1 component subunit beta: K32_20680; pyruvate dehydrogenase E1 component: K32_00080.
2) 2-(alpha-Hydroxyethyl)thiamine diphosphate + Enzyme N6-(lipoyl)lysine <=> [Dihydrolipoyllysine-residue acetyltransferase] S-acetyldihydrolipoyllysine + Thiamin diphosphate (R03270, EC 1.2.4.1). Catalysed by pyruvate dehydrogenase E1 component subunit alpha: pdhA2; pyruvate dehydrogenase E1 component subunit beta: K32_20680; pyruvate dehydrogenase E1 component: K32_00080.
3) [Dihydrolipoyllysine-residue acetyltransferase] S-acetyldihydrolipoyllysine <=> Acetyl-CoA + Enzyme N6-(dihydrolipoyl)lysine. Acetyl-CoA + Enzyme N6-(dihydrolipoyl)lysine <=> CoA + [Dihydrolipoyllysine-residue acetyltransferase] S-acetyldihydrolipoyllysine (R02569, EC 2.3.1.12). Catalysed by pyruvate dehydrogenase E2 component (dihydrolipoyllysine-residue acetyltransferase): pdhC (K32_20700).
* Alternative to steps 1-3: Pyruvate => Acetyl-CoA. Pyruvate + CoA + NAD+ <=> Acetyl-CoA + CO2 + NADH + H+ (R00209, EC 1.2.1.104). Catalysed by pyruvate dehydrogenase E1 component subunit alpha: pdhA2; pyruvate dehydrogenase E1 component subunit beta: K32_20680; pyruvate dehydrogenase E1 component: K32_00080; dihydrolipoyl dehydrogenase: K32_20710, K32_42610; pyruvate dehydrogenase E2 component (dihydrolipoyllysine-residue acetyltransferase): pdhC.
4) Enzyme N6-(dihydrolipoyl)lysine <=> Enzyme N6-(lipoyl)lysine. Enzyme N6-(dihydrolipoyl)lysine + NAD+ <=> Enzyme N6-(lipoyl)lysine + NADH + H+ (R07618, EC 1.8.1.4). Catalysed by dihydrolipoyl dehydrogenase: K32_20710, K32_42610.

## Glycolysis (Embden-Meyerhof pathway), glucose => pyruvate (module M00001, partly present)
1) alpha-D-Glucose => alpha-D-Glucose 6-phosphate. ATP + alpha-D-Glucose <=> ADP + alpha-D-Glucose 6-phosphate (R01786, EC 2.7.1.2). Catalysed by glucokinase: glk (K32_46280); glucokinase: K32_09560, K32_20340.
2) alpha-D-Glucose 6-phosphate <=> D-Fructose 6-phosphate (R13199, EC 5.3.1.9). Catalysed by glucose-6-phosphate isomerase: pgi (K32_17200); glucose-6-phosphate isomerase, archaeal: pgiA (K32_41400).
3) D-Fructose 6-phosphate => D-Fructose 1,6-bisphosphate. Reaction R00756 or R05805. No gene is listed for this step.
4) D-Fructose 1,6-bisphosphate <=> Glycerone phosphate + D-Glyceraldehyde 3-phosphate. Reaction R01068 (K32_35710), as in step 7 of module M00003.
5) Glycerone phosphate <=> D-Glyceraldehyde 3-phosphate. Reaction R01015 (tpiA), as in step 6 of module M00003.
6) D-Glyceraldehyde 3-phosphate <=> 3-Phospho-D-glyceroyl phosphate. Reaction R01061 (K32_35690), as in step 5 of module M00003.
7) 3-Phospho-D-glyceroyl phosphate <=> 3-Phospho-D-glycerate. Reaction R01512 (pgk), as in step 4 of module M00003.
8) 3-Phospho-D-glycerate <=> 2-Phospho-D-glycerate. Reaction R01518 (gpmA), as in step 3 of module M00003.
9) 2-Phospho-D-glycerate <=> Phosphoenolpyruvate. Reaction R00658 (eno_1, eno_2), as in step 2 of module M00003.
10) Phosphoenolpyruvate => Pyruvate. ATP + Pyruvate <=> ADP + Phosphoenolpyruvate (R00200, EC 2.7.1.40). Catalysed by pyruvate kinase: pykA (K32_36010).

## Further reactions
* alpha-D-Glucose <=> beta-D-Glucose (R01602, EC 5.1.3.3). Catalysed by aldose 1-epimerase: K32_05750, K32_06680, galM_1 (K32_07480), galM_2 (K32_47800).
* beta-D-Glucose => beta-D-Glucose 6-phosphate. ATP + beta-D-Glucose <=> ADP + beta-D-Glucose 6-phosphate (R01600, EC 2.7.1.2). Catalysed by glucokinase: glk; glucokinase: K32_09560, K32_20340.
* alpha-D-Glucose 6-phosphate <=> beta-D-Glucose 6-phosphate (R02739, EC 5.3.1.9). Catalysed by glucose-6-phosphate isomerase: pgi; glucose-6-phosphate isomerase, archaeal: pgiA.
* alpha-D-Glucose 6-phosphate <=> beta-D-Fructose 6-phosphate (R02740, EC 5.3.1.9). Catalysed by glucose-6-phosphate isomerase: pgi; glucose-6-phosphate isomerase, archaeal: pgiA.
* Pyruvate <=> Phosphoenolpyruvate. ATP + Pyruvate + Orthophosphate <=> AMP + Phosphoenolpyruvate + Diphosphate (R00206, EC 2.7.9.1). Catalysed by pyruvate, orthophosphate dikinase: K32_12510.
* Acetate => Acetyl-CoA. ATP + Acetate + CoA <=> AMP + Diphosphate + Acetyl-CoA (R00235, EC 6.2.1.1). Catalysed by acetyl-CoA synthetase: acsA (K32_43030).
* Acetaldehyde <=> Acetate. Acetaldehyde + NAD+ + H2O <=> Acetate + NADH + H+ (R00710, EC 1.2.1.3). Catalysed by aldehyde dehydrogenase (NAD+): K32_25920, K32_46860, K32_49810; alcohol / (R,R)-butanediol / aldehyde dehydrogenase: K32_06480.
* Ethanol <=> Acetaldehyde. Ethanol + NAD+ <=> Acetaldehyde + NADH + H+ (R00754, EC 1.1.1.1). Catalysed by S-(hydroxymethyl)glutathione dehydrogenase / alcohol dehydrogenase: adhC3 (K32_27220); alcohol dehydrogenase, propanol-preferring: K32_30040; alcohol / (R,R)-butanediol / aldehyde dehydrogenase: K32_06480.
* D-Glucose 1-phosphate <=> alpha-D-Glucose 6-phosphate (R00959, EC 5.4.2.2). Catalysed by phosphoglucomutase: celB_1 (K32_25080); phosphomannomutase / phosphoglucomutase: K32_47810.

## Compounds on the reference map, across all species
Pyruvate; Acetyl-CoA; D-Glucose; Acetate; Oxaloacetate; Thiamin diphosphate; Phosphoenolpyruvate; Acetaldehyde; D-Fructose 6-phosphate; D-Glucose 1-phosphate; Glycerone phosphate; D-Glyceraldehyde 3-phosphate; (S)-Lactate; 3-Phospho-D-glycerate; beta-D-Glucose; 3-Phospho-D-glyceroyl phosphate; alpha-D-Glucose; D-Fructose 1,6-bisphosphate; Ethanol; 2-Phospho-D-glycerate; alpha-D-Glucose 6-phosphate; 2,3-Bisphospho-D-glycerate; beta-D-Glucose 6-phosphate; Salicin; 2-(alpha-Hydroxyethyl)thiamine diphosphate; Arbutin; Arbutin 6-phosphate; Salicin 6-phosphate; Enzyme N6-(lipoyl)lysine; Enzyme N6-(dihydrolipoyl)lysine; [Dihydrolipoyllysine-residue acetyltransferase] S-acetyldihydrolipoyllysine

## Modules complete in this genome
* Glycolysis, core module involving three-carbon compounds (M00002)
* Gluconeogenesis, oxaloacetate => fructose-6P (M00003)
* Pyruvate oxidation, pyruvate => acetyl-CoA (M00307)

## Related pathways
* Citrate cycle (TCA cycle); Pentose phosphate pathway; Starch and sucrose metabolism; Pyruvate metabolism; Propanoate metabolism; Carbon fixation by Calvin cycle
